Molybdopterin biosynthesis in Gluconacetobacter diazotrophicus PA1 5 ATCC 49037

Genome GCF_000021325.1 (Alphaproteobacteria); 12 of 12 orthologous groups present.

- ModA, ABC-type molybdate transport system, periplasmic component (COG0725): GDIA_RS07880 (WP_012553853.1, 262 aa)
- ModB, ABC-type molybdate transport system, permease component (COG4149): GDIA_RS07885 (WP_012222786.1, 228 aa)
- ModC, ABC-type molybdate transport system, ATPase component (COG4148): GDIA_RS07890 (WP_012553854.1, 254 aa)
- MoaA, GTP 3',8-cyclase MoaA (COG2896; EC 4.1.99.22): GDIA_RS00645 (WP_012552969.1, 338 aa)
- MoaC, Molybdenum cofactor biosynthesis enzyme MoaC (COG0315; EC 4.6.1.17): GDIA_RS00825 (WP_012225575.1, 171 aa)
- MoaE, Molybdopterin synthase catalytic subunit MoaE (COG0314; EC 2.8.1.12): GDIA_RS00260 (WP_012225374.1, 152 aa)
- MoaD, Molybdopterin synthase sulfur carrier subunit MoaD (COG1977; EC 2.8.1.12): GDIA_RS00255 (WP_012225373.1, 85 aa)
- MobA, Molybdopterin-guanine dinucleotide biosynthesis protein A (COG0746; EC 2.7.7.77): GDIA_RS11280 (WP_012554208.1, 210 aa)
- MobB, Molybdopterin-guanine dinucleotide biosynthesis adapter protein (COG1763): GDIA_RS11275 (WP_012222405.1, 177 aa)
- ThiF, Molybdopterin biosynthesis adenylyltransferase (COG0476; EC 2.7.7.80): GDIA_RS10095 (WP_012224514.1, 268 aa)
- MoeA, Molybdopterin Mo-transferase (COG0303; EC 2.10.1.1): GDIA_RS00755 (WP_012552979.1, 401 aa)
- MoaB, Molybdopterin adenylyltransferase MoaB/MogA (COG0521; EC 2.7.7.75): GDIA_RS06190 (WP_043459215.1, 182 aa)
